# AA31G00568 targets

Organism: Aethionema arabicum
Source: PlantRegMap
Method: promoter motif matches that lie in conserved elements or pass the FunTFBS conservation filter

Targets with a functional binding site (FunTFBS) (7):
AA54G00077, AA57G00395, AA19G00329, AA19G00297, AA17G00087, AA12G00033, AA61G00237

Targets with a motif in a conserved element (52):
AA53G01276, AA35G00046, AA21G00168, AA33G00129, AA459G00005, AA105G00022, AA29G00210, AA31G00576, AA61G00560, AA40G00673, AA96G00158, AA56G00026, AA32G00683, AA17G00051, AA63G00044, AA26G00036, AA31G00204, AA26G00418, AA2G00106, AA31G00692, AA138G00003, AA19G00077, AA11G00093, AA54G00340, AA32G01145,
AA102G00086, AA26G00361, AA53G00592, AA11G00094, AA32G00636, AA32G00010, AA15G00076, AA33G00227, AA13G00123, AA32G01187, AA38G00061, AA87G00250, AA35G00045, AA10G00235, AA6G00271, AA26G00160, AA53G00220, AA100G00007, AA61G00209, AA415G00001, AA8G00076, AA25G00003, AA71G00003, AA20G00084, AA9G00097,
AA60G00224, AA13G00065
